A KEGG organism pathway
Organism: Silurus meridionalis (southern catfish) (Eukaryotes > Animals > Fishes > Siluriformes)
Projected from a reference pathway through KEGG orthologs, so not all of it need apply to this organism.

Interactions and regulation (reference wiring, genes placed by orthology):
* Key: -> activation, -| inhibition, => induced expression, =| repressed expression, --- binding, -+- dissociation, ..> indirect effect, -/- lost interaction, ... state change.
* csnk1e phosphorylates per2/124403080 [PER2]
* per2/124403080 [PER2] -> the complex of csnk1e + per2/124403080 [PER2]
* the complex of csnk1e + per2/124403080 [PER2] ... the complex of csnk1e + per2/124403080 [PER2]
* the complex of csnk1e + per2/124403080 [PER2] ... the complex of csnk1e + per2/124403080 [PER2]
* the complex of csnk1e + per2/124403080 [PER2] -| the complex of bmal1a/bmal1b + clocka/clockb
* the complex of bmal1a/bmal1b + clocka/clockb => per2/124403080 [PER2]; dbpa/hlfa/hlfb
* dbpa/hlfa/hlfb => clocka/clockb; bmal1a/bmal1b
* the complex of lsm12a/lsm12b + atxn2/atxn2l -> per2/124403080 [PER2] (indirect effect)

Genes:
* clocka (124377028): LOW QUALITY PROTEIN: circadian locomoter output cycles protein kaput [K02223; EC 2.3.1.48]
* clockb (124381437): clock circadian regulator b isoform X1 [K02223; EC 2.3.1.48]
* bmal1a (124385653): aryl hydrocarbon receptor nuclear translocator-like protein 1 [K02296]
* bmal1b (124391431): aryl hydrocarbon receptor nuclear translocator-like protein 1 [K02296]
* per2 (124403031): period circadian protein homolog 2 isoform X1 [K02633]
* 124403080: LOW QUALITY PROTEIN: period circadian protein homolog 2-like [K02633]
* gsk3bb (124378012): glycogen synthase kinase 3 beta, genome duplicate b isoform X1 [K03083; EC 2.7.11.26]
* gsk3ba (124383162): glycogen synthase kinase-3 beta isoform X1 [K03083; EC 2.7.11.26]
* csnk1e (124388603): casein kinase I [K08960; EC 2.7.11.1]
* dbpa (124381890): hepatic leukemia factor [K09057]
* hlfa (124382046): hepatic leukemia factor [K09057]
* hlfb (124389411): hepatic leukemia factor [K09057]
* atxn2 (124380541): ataxin-2 [K23625]
* atxn2l (124396371): ataxin-2 [K23625]
* lsm12a (124376299): protein LSM12 [K23643]
* lsm12b (124389363): protein LSM12 [K23643]

This pathway is Circadian rhythm - fly - Silurus meridionalis (southern catfish).
KEGG pathway smeo04711
Class: Organismal Systems > Environmental adaptation

Circadian rhythm is an internal biological clock, which enables to sustain an approximately 24-hour rhythm in the absence of environmental cues. In the fruit fly Drosophila melanogaster, seven genes that contribute to the central clock function are known: period (per), timeless (tim), Clock (Clk), cycle (cyc), vrille (vri), double-time (dbt), and shaggy (sgg). The core of the circadian clock consists of molecular feedback loops where per and tim gene products (PER and TIM proteins) eventually turn off their own transcription. The CLK/CYC heterodimer activates transcription of per and tim genes, while the PER and TIM repressor proteins accumulate in the cytoplasm. After nuclear entry of PER and TIM, transcription is inhibited by direct binding of the PER/TIM heterodimer to the CLK/CYC heterodimer. This shutoff lasts until the PER and TIM proteins are degraded allowing a new round of transcription to occur.
